DTTP biosynthesis in Rhizobium grahamii CCGE 502

Class: Pyrimidine metabolism. Proteins placed by automatic annotation (unreviewed entries).

Member: thymidylate synthase (EC 2.1.1.45). Genes: thyA (RGCCGE502_12234, S3HX09)
  dUMP + (6R)-5,10-methylene-5,6,7,8-tetrahydrofolate = 7,8-dihydrofolate + dTMP [RHEA:12104]
